Organism: Miscanthus sinensis
Source: MapMan bin assignment (PLAZA 5.0)

Genes assigned to this bin (2):
- Misin01G053700
- Misin02G038700

MapMan bin: Cell cycle organisation > DNA replication > elongation > DNA-tracking platform > PCNA sliding clamp loader complex > component RFC3
Identifier: 13.2.3.4.2.3
Parent bin: Cell cycle organisation > DNA replication > elongation > DNA-tracking platform > PCNA sliding clamp loader complex
